Aminosugar metabolism in Prevotella albensis DSM 11370
Subsystem of AGORA2 Prevotella albensis DSM 11370, a genome-scale metabolic model of Prevotella albensis DSM 11370, version 2.01. It holds 10 reactions and 12 genes.
Reactions are grouped by the subsystem they have in other AGORA2 strains.

- N,N-diacetylchitobiose + H2O <-> 2 N-acetyl-D-glucosamine in the cytoplasm. Hexosaminidase (EC 3.2.1.52), encoded by g.207235.CDS.38.
- N-acetyl-D-glucosamine + H2O -> Acetate + D-Glucosamine in the cytoplasm. N-Acetyl-D-glucosamine amidohydrolase, encoded by g.207235.CDS.17.
- D-Fructose 6-phosphate + L-glutamine -> D-Glucosamine 6-phosphate + L-glutamate in the cytoplasm. Glutamine-Fructose-6-Phosphate Transaminase (EC 2.6.1.16), encoded by g.207235.CDS.400.
- N-Acetyl-D-glucosamine 1-phosphate + H+ + UTP -> Diphosphate + UDP-N-acetyl-alpha-D-glucosamine(2-) in the cytoplasm. UDP-N-Acetylglucosamine Diphosphorylase (EC 2.7.7.23), no gene assigned.
- UDP-N-acetyl-alpha-D-glucosamine(2-) <-> UDP-N-acetyl-D-mannosamine in the cytoplasm. UDP-N-acetylglucosamine 2-epimerase (EC 5.1.3.14), encoded by g.207235.CDS.242 or g.207235.CDS.901.
- H2O + UDP-N-acetyl-alpha-D-glucosamine(2-) <-> N-acetyl-D-mannosamine + H+ + UDP in the cytoplasm. UDP-N-acetyl-D-glucosamine 2-epimerase (Hydrolysis) (EC 3.2.1.183, 5.1.3.14, 5.1.3.7), encoded by g.207235.CDS.242 or g.207235.CDS.901.
- UDP-N-acetyl-alpha-D-glucosamine(2-) <-> UDP-N-acetyl-D-galactosamine(2-) in the cytoplasm. UDP-N-Acetylglucosamine 4-Epimerase (EC 5.1.3.7), encoded by g.207235.CDS.1456 or g.207235.CDS.6 or g.207235.CDS.1113.
- (R)-3-Hydroxytetradecanoyl-[acyl-carrier protein] + UDP-N-acetyl-alpha-D-glucosamine(2-) <-> acyl carrier protein + UDP-3-O-(3-hydroxytetradecanoyl)-N-acetylglucosamine in the cytoplasm. UDP-N-acetylglucosamine acyltransferase (EC 2.3.1.129), encoded by g.207235.CDS.1524 or g.207235.CDS.216.
- Phosphoenolpyruvate + UDP-N-acetyl-alpha-D-glucosamine(2-) <-> phosphate + UDP-N-acetyl-3-O-(1-carboxyvinyl)-D-glucosamine in the cytoplasm. UDP-N-acetylglucosamine 1-carboxyvinyltransferase (EC 2.5.1.7), encoded by g.207235.CDS.276.
- UDP-D-galactose(2-) -> UDP-D-galacto-1,4-furanose in the cytoplasm. UDPgalactopyranose mutase (EC 5.4.99.9), encoded by g.207235.CDS.1875.